A KEGG organism pathway
Organism: Armigeres subalbatus (Eukaryotes > Animals > Insects > Diptera)
Derived from the reference map by orthology, which does not show that the pathway is active here.

[Reaction sequence 1]
Step 1: D-Mannose => D-Mannose 6-phosphate. ATP + D-Mannose <=> ADP + D-Mannose 6-phosphate (R01326, EC 2.7.1.1). Catalysed by hexokinase: Hex-A (134224442).
Step 2: D-Mannose 6-phosphate <=> D-Mannose 1-phosphate (R01818, EC 5.4.2.8). Catalysed by phosphomannomutase: Pmm2 (134223424).
Step 3: D-Mannose 1-phosphate => GDP-mannose. GTP + D-Mannose 1-phosphate <=> Diphosphate + GDP-mannose (R00885, EC 2.7.7.13). Catalysed by mannose-1-phosphate guanylyltransferase: Gmppa (134223257).

[Reaction sequence 2]
Step 1: GDP-mannose => GDP-4-dehydro-6-deoxy-D-mannose. GDP-mannose <=> GDP-4-dehydro-6-deoxy-D-mannose + H2O (R00888, EC 4.2.1.47). Catalysed by GDPmannose 4,6-dehydratase: Gmd (134210662).
Step 2: GDP-4-dehydro-6-deoxy-D-mannose => GDP-L-fucose. GDP-L-fucose + NADP+ <=> GDP-4-dehydro-6-deoxy-D-mannose + NADPH + H+ (R05692, EC 1.1.1.271). Catalysed by GDP-L-fucose synthase: Gmer (134217181).

[Further reactions]
D-Fructose 6-phosphate <=> D-Mannose 6-phosphate. D-Mannose 6-phosphate <=> D-Fructose 6-phosphate (R00772, EC 5.3.1.8). Catalysed by mannose-6-phosphate isomerase: Mpi (134217635).
D-Fructose => D-Fructose 6-phosphate. ATP + D-Fructose <=> ADP + D-Fructose 6-phosphate (R00760, EC 2.7.1.1). Catalysed by hexokinase: Hex-A.
D-Fructose 6-phosphate => D-Fructose 1,6-bisphosphate. ATP + D-Fructose 6-phosphate <=> ADP + D-Fructose 1,6-bisphosphate (R00756, EC 2.7.1.11). Catalysed by 6-phosphofructokinase 1: Pfk (134218307).
D-Fructose 1,6-bisphosphate <=> D-Glyceraldehyde 3-phosphate. D-Fructose 1,6-bisphosphate <=> Glycerone phosphate + D-Glyceraldehyde 3-phosphate (R01068, EC 4.1.2.13). Catalysed by fructose-bisphosphate aldolase, class I: 134220953.
D-Glyceraldehyde 3-phosphate <=> Glycerone phosphate (R01015, EC 5.3.1.1). Catalysed by triosephosphate isomerase (TIM): 134202772, 134227641.
beta-D-Fructose 2,6-bisphosphate => D-Fructose 6-phosphate. beta-D-Fructose 2,6-bisphosphate + H2O <=> D-Fructose 6-phosphate + Orthophosphate (R00763, EC 3.1.3.46). Catalysed by 6-phosphofructo-2-kinase / fructose-2,6-biphosphatase 3: 134212432; 6-phosphofructo-2-kinase / fructose-2,6-biphosphatase 2: Pfrx (134226479).
D-Fructose 1-phosphate <=> Glycerone phosphate + D-Glyceraldehyde (R02568, EC 4.1.2.13). Catalysed by fructose-bisphosphate aldolase, class I: 134220953.
D-Glyceraldehyde => D-Glyceraldehyde 3-phosphate. ATP + D-Glyceraldehyde <=> ADP + D-Glyceraldehyde 3-phosphate (R01059, EC 2.7.1.28). Catalysed by triose/dihydroxyacetone kinase / FAD-AMP lyase (cyclizing): 134215613, 134216411.
beta-D-Fructose 2,6-bisphosphate => beta-D-Fructose 6-phosphate. beta-D-Fructose 2,6-bisphosphate + H2O <=> beta-D-Fructose 6-phosphate + Orthophosphate (R02731, EC 3.1.3.46). Catalysed by 6-phosphofructo-2-kinase / fructose-2,6-biphosphatase 3: 134212432.
D-Sorbitol <=> D-Fructose. D-Sorbitol + NAD+ <=> D-Fructose + NADH + H+ (R00875, EC 1.1.1.14). Catalysed by L-iditol 2-dehydrogenase: 134219335, 134226714, 134228021, 134228022.
D-Sorbitol <=> alpha-D-Glucose. D-Sorbitol + NADP+ <=> alpha-D-Glucose + NADPH + H+ (R01787, EC 1.1.1.21). Catalysed by aldehyde reductase: 134212788, 134213385, 134227364, 134227365, 134227366, 134227367, 134227368.
L-Fuconate => 2-Dehydro-3-deoxy-L-fuconate. L-Fuconate <=> 2-Dehydro-3-deoxy-L-fuconate + H2O (R03688, EC 4.2.1.68). Catalysed by L-fuconate dehydratase: 134218547.

The pathway described above: Fructose and mannose metabolism - Armigeres subalbatus
KEGG pathway asua00051
Class: Metabolism > Carbohydrate metabolism

[Modules complete in this genome]
GDP-L-Fuc biosynthesis, GDP-Man => GDP-L-Fuc (M01016)
GDP-Man biosynthesis, Man => GDP-Man (M01015)
GDP-Man biosynthesis, Fru-6P => GDP-Man (M01000)
